L-phenylalanine degradation in Amycolatopsis sulphurea

Class: Amino-acid degradation. Proteins placed by automatic annotation (unreviewed entries).

Other members. Genes: ATK36_5702 (A0A2A9FI86)
